Organism: Nitratireductor pacificus pht-3B. Proteins placed by automatic annotation (unreviewed entries).

Sub-pathway: S-adenosylmethioninamine from S-adenosyl-L-methionine
Step 1 of 1: adenosylmethionine decarboxylase (EC 4.1.1.50). Genes: speH (NA2_17289, K2LIE5)
  S-adenosyl-L-methionine + H(+) = S-adenosyl 3-(methylsulfanyl)propylamine + CO2 [RHEA:15981]

Pathway: S-adenosylmethioninamine biosynthesis (amine and polyamine biosynthesis) in Nitratireductor pacificus pht-3B.
